Butanoate metabolism in unclassified RF39 Mollicutes (metagenomic species pangenome msp_1180)
Subsystem of Gut microbiome atlas model msp_1180, a genome-scale metabolic model of unclassified RF39 Mollicutes (metagenomic species pangenome msp_1180). It holds 5 reactions.
The model file names no subsystems; reactions are grouped by the subsystem or pathway that their identifiers have in BiGG, VMH, KEGG or MetaCyc, so a group may be only a fragment of its pathway.

- Phosphate + H+ + Butyryl-CoA <-> CoA + Butanoylphosphate in the cytosol. Butanoyl-CoA:orthophosphate butanoyltransferase (EC 2.3.1.19), no gene assigned.
- NADH + H+ + 4-Oxobutanoate -> NAD + 4-Hydroxybutanoate in the cytosol. 4-Hydroxybutanoate:NAD+ oxidoreductase (EC 1.1.1.61), no gene assigned.
- Acetyl-CoA + 4-Hydroxybutanoate <-> Acetate + 4-Hydroxybutyryl-CoA in the cytosol. acetyl-CoA: 4-hydroxybutanoate CoA transferase (EC 2.8.3.-), no gene assigned.
- 4-Hydroxybutyryl-CoA <-> H2O + 3-Butenoyl-CoA in the cytosol. 4-hydroxybutyryl-CoA dehydratase (EC 4.2.1.120), no gene assigned.
- 3-Butenoyl-CoA <-> Crotonyl-CoA in the cytosol. Vinylacetyl-CoA delta3-delta2-isomerase (EC 5.3.3.3), no gene assigned.